Flp/Tad pili in Waddlia chondrophila WSU 86-1044

Genome GCF_000092785.1 (Chlamydiota); 1 of 12 orthologous groups present.

- TadD, Flp/Tad pilus assembly pilotin TadD, contains TPR repeats (COG5010): WCW_RS05005 (WP_013182105.1, 359 aa)
Not found in this genome: CpaA (COG4960), CpaB (COG3745), CpaC (COG4964), CpaE (COG4963), CpaF (COG4962), Flp (COG3847), RcpB (COG6008), TadB (COG4965), TadC (COG2064), TadE (COG4961), TadF (COG6007)
